# Cell cycle > organelle machineries > organelle fission > plastid division > ARC6 FtsZ assembly regulator

Organism: Arabidopsis thaliana
Source: MapMan bin assignment (Mercator4 X4, Ensembl Plants 39)

Genes assigned to this bin (1):
- ARC6 (Chaperone DnaJ-domain superfamily protein)

Identifier: 13.5.2.2.6
Parent bin: Cell cycle > organelle machineries > organelle fission > plastid division
